Fatty acid elongation in Cycloclasticus sp. (strain P1)
Subsystem of Path2Models BMID000000142644, a genome-scale metabolic model of Cycloclasticus sp. (strain P1). It holds 14 reactions and 8 genes.
The model assigns no subsystems; reactions are grouped by the KEGG pathway of their KEGG reaction, so a group may be only a fragment of its pathway. Arrows are two-way because the pipeline did not curate directions.

1. butanoyl-CoA:acetyl-CoA C-butanoyltransferase, EC 2.3.1.155, 2.3.1.16, 2.3.1.9
   CoA + 3-oxohexanoyl-CoA ⇌ acetyl-CoA(4-) + butanoyl-CoA  (intracellular)
   Genes: Q91_0417 or Q91_1217 or Q91_1233
   KEGG R01177

2. (S)-hydroxyhexanoyl-CoA:NAD+ oxidoreductase, EC 1.1.1.211, 1.1.1.35
   H(+) + NADH(2-) + 3-oxohexanoyl-CoA ⇌ (S)-3-hydroxyhexanoyl-CoA + NAD(+)  (intracellular)
   Genes: Q91_0696
   KEGG R04748

3. (S)-Hydroxyhexanoyl-CoA hydro-lyase, EC 4.2.1.-, 4.2.1.17, 4.2.1.74
   H2O + trans-hex-2-enoyl-CoA ⇌ (S)-3-hydroxyhexanoyl-CoA  (intracellular)
   Genes: Q91_1203
   KEGG R04749

4. (S)-hydroxyoctanoyl-CoA:NAD+ oxidoreductase, EC 1.1.1.211, 1.1.1.35
   H(+) + NADH(2-) + 3-oxooctanoyl-CoA ⇌ (S)-3-hydroxyoctanoyl-CoA + NAD(+)  (intracellular)
   Genes: Q91_0696
   KEGG R04745

5. (S)-Hydroxyoctanoyl-CoA hydro-lyase, EC 4.2.1.17, 4.2.1.74
   H2O + trans-oct-2-enoyl-CoA ⇌ (S)-3-hydroxyoctanoyl-CoA  (intracellular)
   Genes: Q91_1203
   KEGG R04746

6. (S)-hydroxydecanoyl-CoA:NAD+ oxidoreductase, EC 1.1.1.211, 1.1.1.35
   H(+) + NADH(2-) + 3-oxodecanoyl-CoA ⇌ (S)-3-hydroxydecanoyl-CoA + NAD(+)  (intracellular)
   Genes: Q91_0696
   KEGG R04743

7. (S)-Hydroxydecanoyl-CoA hydro-lyase, EC 4.2.1.17, 4.2.1.74
   H2O + trans-dec-2-enoyl-CoA ⇌ (S)-3-hydroxydecanoyl-CoA  (intracellular)
   Genes: Q91_1203
   KEGG R04744

8. (S)-3-hydroxydodecanoyl-CoA:NAD+ oxidoreductase, EC 1.1.1.211, 1.1.1.35
   H(+) + NADH(2-) + 3-oxolauroyl-CoA ⇌ (S)-3-hydroxylauroyl-CoA + NAD(+)  (intracellular)
   Genes: Q91_0696
   KEGG R04741

9. (S)-3-Hydroxydodecanoyl-CoA hydro-lyase, EC 4.2.1.17, 4.2.1.74
   H2O + trans-dodec-2-enoyl-CoA(4-) ⇌ (S)-3-hydroxylauroyl-CoA  (intracellular)
   Genes: Q91_1203
   KEGG R04170

10. (S)-3-Hydroxytetradecanoyl-CoA:NAD+ oxidoreductase, EC 1.1.1.211, 1.1.1.35
   H(+) + NADH(2-) + 3-oxotetradecanoyl-CoA ⇌ (S)-3-hydroxytetradecanoyl-CoA + NAD(+)  (intracellular)
   Genes: Q91_0696
   KEGG R04739

11. (S)-3-Hydroxytetradecanoyl-CoA hydro-lyase, EC 4.2.1.17, 4.2.1.74
   H2O + trans-tetradec-2-enoyl-CoA ⇌ (S)-3-hydroxytetradecanoyl-CoA  (intracellular)
   Genes: Q91_1203
   KEGG R04740

12. (S)-3-Hydroxyhexadecanoyl-CoA:NAD+ oxidoreductase, EC 1.1.1.211, 1.1.1.35
   H(+) + NADH(2-) + 3-oxopalmitoyl-CoA(4-) ⇌ NAD(+) + (S)-3-hydroxypalmitoyl-CoA  (intracellular)
   Genes: Q91_0696
   KEGG R04737

13. (S)-3-Hydroxyhexadecanoyl-CoA hydro-lyase, EC 4.2.1.17, 4.2.1.74
   H2O + (E)-hexadec-2-enoyl-CoA ⇌ (S)-3-hydroxypalmitoyl-CoA  (intracellular)
   Genes: Q91_1203
   KEGG R04738

14. Palmitoyl-CoA hydrolase, EC 3.1.2.2, 3.1.2.22
   H2O + palmitoyl-CoA ⇌ H(+) + palmitate + CoA  (intracellular)
   Genes: Q91_0593 or Q91_0698 or Q91_1626
   KEGG R01274

Genes: Q91_0417, Q91_1217, Q91_1233, Q91_0696, Q91_1203, Q91_0593, Q91_0698, Q91_1626